Organism: Xenopus tropicalis

Receptors in cell-cell communication lists:
- itga4: listed by ConnectomeDB2025; inferred from the human pair; PMID 17274987
- itgb1: listed by ConnectomeDB2025; inferred from the human pair; PMID 17274987

Ligand: LOC116409470